Cell division > meiotic recombination > meiotic crossover > class I interference-sensitive crossover pathway > SHOC1-PTD heterodimer > component PTD
Beta vulgaris subsp. vulgaris, MapMan bin assignment (MapMan store resource 534)

Identifier: 13.3.5.1.5.1
Parent bin: Cell division > meiotic recombination > meiotic crossover > class I interference-sensitive crossover pathway > SHOC1-PTD heterodimer

Genes assigned to this bin (1):
- bv1_009610_srpg
